Organism: Coleophoma cylindrospora. Proteins placed by automatic annotation (unreviewed entries).

Other members. Genes: BP6252_08673 (A0A3D8R6I7), BP6252_02641 (A0A3D8SFT1)

Pathway: protein neddylation (protein modification) in Coleophoma cylindrospora.
